# tooth disease

Organism: Mus musculus
Source: Rat Genome Database disease ontology annotations
Evidence codes: ISO sequence orthology

A mouth disease located in the teeth.

Genes annotated directly (1):
- Rhoa (ras homolog family member A): ISO from CTD PMID:31570889

Further genes annotated to more specific terms (233):
Aak1, Acp4, Actb, Adcy2, Adnp, Alb, Alpl, Alx4, Ambn, Amelx, Amtn, Ank, Ankrd11, Antxr1, Arid1b, Ascl5, Asxl3, Atp1a3, Atp6v1b2, Axin2, Bap1, Bcor, Bmp2, Bmp4, Bmpr2,
Braf, Brf1, Camk2a, Camp, Cbs, Cd86, Cdh1, Cdk13, Cftr, Chchd2l2, Chd2, Chd3, Chd7, Chek2, Chst3, Chsy1, Cnnm4, Col11a2, Col17a1, Col1a1, Col1a2, Col2a1, Col4a1, Col7a1, Csf1,
Csnk2a1, Cst6, Ctbp1, Ctnna1, Ctnnb1, Ctnnd1, Ctsc, Ctsk, Dennd5b, Dhdds, Dkk1, Dlx3, Dnm1l, Dpagt1, Dsp, Dspp, Dst, Ebf3, Eda, Eda2r, Edar, Edaradd, Elmod3, Enam, Ep300,
Evc, Evc2, Exoc2, Fam20a, Fam20c, Fat4, Fermt1, Fgf10, Fgf3, Fgfr2, Fgfr3, Fis1, Flnb, Foxa2, Fpr2, Fzd6, Galns, Gatad1, Gja1, Gli3, Gnb2, Gpr68, Grem2, Grhl3, Grin2a,
Gzf1, H2-Ab1, Hcn1, Hcn2, Hcn3, Hmgn2, Htr2a, Huwe1, Hycc1, Ifih1, Ifng, Ift172, Igf1, Igf1r, Igfbp3, Ikbkg, Il11ra1, Il1b, Il1r1, Irf6, Irx5, Itgb6, Itpr1, Kat6b, Kcnq2,
Kdf1, Kif4, Kif5b, Klk4, Kmt5b, Lamb3, Lef1, Lemd2, Lonp1, Lrp4, Lrp6, Ltbp3, Map2k1, Mecp2, Meis2, Mfn1, Mia3, Mks1, Mmp13, Mmp20, Mmp9, Mrtfb, Msx1, Mtor, Mvk,
Naa80, Nfkbia, Nhs, Notch3, Npy1r, Nr3c1, Ntrk1, Odaph, Ofd1, Optn, Pax6, Pax9, Pcnt, Pex1, Pex26, Pex6, Phip, Pik3c2a, Pitx2, Plcg1, Plxna1, Polr3a, Polr3b, Polr3gl, Pop1,
Psph, Ptbp1, Ptch1, Pten, Pth1r, Relt, Rft1, Rigi, Rogdi, Rps6ka3, Runx2, Ryr1, S100b, Sack1h, Sall1, Satb1, Sbds, Scn5a, Seh1l, Setd5, Shh, Six3, Slc10a7, Slc12a2, Slc24a4,
Slc39a13, Smoc2, Sp6, Ssu2, Stxbp1, Tbx1, Tbx3, Tgfbr2, Tlr4, Tmco1, Tmem208, Tnf, Tnfrsf1a, Tra2b, Traf6, Trio, Trip11, Trp63, Trpc5, Tspear, Ttf2, Tymp, Tyr, Ubap1l, Vps4b,
Vps54, Wdr72, Wnt10a, Wnt10b, Wwox, Zbtb20, Zbtb47, Zswim6

Identifier: DOID:1091
Synonyms: teeth disease; tooth diseases
Parent terms: is a mouth disease; is a Stomatognathic Diseases
Child terms with annotated genes: cerebellofaciodental syndrome (1); primary failure of tooth eruption (1); tooth resorption (2); dental fluorosis (3); teeth hard tissue disease (66); bruxism (17); Papillon-Lefevre disease (1); dentinogenesis imperfecta (8); dental pulp disease (10); Malocclusion (7); Tooth Loss (1); Tooth Injuries (1); Tooth Demineralization (8); Edentulous Mouth (1); Toothache (1); Tooth Abnormalities (188)
